L-cysteine biosynthesis in Stenotrophomonas pictorum JCM 9942

Class: Amino-acid biosynthesis. Proteins placed by automatic annotation (unreviewed entries).

Sub-pathway: L-cysteine from L-serine
Step 1 of 2. Genes: ARC78_08495 (A0A0R0ACS8)
  succinyl-CoA + L-serine = O-succinyl-L-serine + CoA [RHEA:52820]
Step 2 of 2: cysteine synthase (EC 2.5.1.47). Genes: ARC78_04205 (A0A0R0AIK1)
  O-acetyl-L-serine + hydrogen sulfide = L-cysteine + acetate [RHEA:14829]
